Regulon: Bradi3g02800 targets
Species: Brachypodium distachyon
Database: PlantRegMap
Method: promoter scan with the factor's binding motif, no further support

Genes with the motif in their promoter (358):
Bradi1g00219, Bradi1g00931, Bradi1g01030, Bradi1g01870, Bradi1g01930, Bradi1g02090, Bradi1g02497, Bradi1g02505, Bradi1g03200, Bradi1g03207, Bradi1g03827, Bradi1g05530, Bradi1g06225, Bradi1g07222, Bradi1g07300, Bradi1g08140, Bradi1g08800, Bradi1g14467, Bradi1g15970, Bradi1g16180, Bradi1g17961, Bradi1g18190, Bradi1g18810, Bradi1g18815, Bradi1g19060,
Bradi1g19142, Bradi1g19500, Bradi1g20950, Bradi1g21820, Bradi1g22231, Bradi1g22460, Bradi1g22470, Bradi1g22740, Bradi1g23171, Bradi1g23357, Bradi1g24030, Bradi1g27150, Bradi1g28205, Bradi1g28830, Bradi1g28926, Bradi1g29130, Bradi1g29390, Bradi1g29400, Bradi1g29697, Bradi1g29723, Bradi1g29830, Bradi1g31100, Bradi1g32130, Bradi1g33061, Bradi1g33250,
Bradi1g33280, Bradi1g33900, Bradi1g33903, Bradi1g33920, Bradi1g34060, Bradi1g34290, Bradi1g34846, Bradi1g35220, Bradi1g37020, Bradi1g42347, Bradi1g45535, Bradi1g45732, Bradi1g46850, Bradi1g46860, Bradi1g48360, Bradi1g48440, Bradi1g49090, Bradi1g51240, Bradi1g51687, Bradi1g51800, Bradi1g55166, Bradi1g55440, Bradi1g55470, Bradi1g55513, Bradi1g56838,
Bradi1g57205, Bradi1g57942, Bradi1g58458, Bradi1g58491, Bradi1g58540, Bradi1g58545, Bradi1g58702, Bradi1g61470, Bradi1g62990, Bradi1g63020, Bradi1g63690, Bradi1g63829, Bradi1g65420, Bradi1g65580, Bradi1g65825, Bradi1g65900, Bradi1g67127, Bradi1g67780, Bradi1g69930, Bradi1g70933, Bradi1g72200, Bradi1g72690, Bradi1g74630, Bradi1g76177, Bradi2g00520,
Bradi2g01112, Bradi2g01330, Bradi2g02900, Bradi2g08430, Bradi2g08585, Bradi2g08600, Bradi2g09205, Bradi2g10180, Bradi2g11702, Bradi2g11730, Bradi2g11770, Bradi2g12610, Bradi2g12830, Bradi2g12850, Bradi2g13767, Bradi2g13827, Bradi2g15360, Bradi2g15920, Bradi2g16040, Bradi2g17390, Bradi2g18347, Bradi2g18576, Bradi2g18650, Bradi2g18660, Bradi2g19997,
Bradi2g20030, Bradi2g20377, Bradi2g22875, Bradi2g23870, Bradi2g25285, Bradi2g26320, Bradi2g33160, Bradi2g33940, Bradi2g34080, Bradi2g34543, Bradi2g35722, Bradi2g36580, Bradi2g36770, Bradi2g36910, Bradi2g37621, Bradi2g37780, Bradi2g37790, Bradi2g38726, Bradi2g38750, Bradi2g39347, Bradi2g39840, Bradi2g39890, Bradi2g40970, Bradi2g41055, Bradi2g41060,
Bradi2g41291, Bradi2g42260, Bradi2g42902, Bradi2g43260, Bradi2g45786, Bradi2g46000, Bradi2g46625, Bradi2g47191, Bradi2g47510, Bradi2g47520, Bradi2g49675, Bradi2g49900, Bradi2g52695, Bradi2g58152, Bradi2g58994, Bradi2g59690, Bradi2g60050, Bradi2g61110, Bradi3g01210, Bradi3g02200, Bradi3g02226, Bradi3g02252, Bradi3g02390, Bradi3g02450, Bradi3g02990,
Bradi3g04750, Bradi3g04880, Bradi3g06460, Bradi3g07360, Bradi3g07810, Bradi3g07942, Bradi3g09480, Bradi3g10037, Bradi3g10075, Bradi3g11007, Bradi3g11230, Bradi3g13200, Bradi3g15591, Bradi3g15935, Bradi3g16650, Bradi3g16950, Bradi3g17790, Bradi3g17950, Bradi3g20207, Bradi3g20720, Bradi3g25607, Bradi3g25664, Bradi3g27160, Bradi3g27220, Bradi3g27753,
Bradi3g28310, Bradi3g29700, Bradi3g30150, Bradi3g31677, Bradi3g32265, Bradi3g32267, Bradi3g32970, Bradi3g33780, Bradi3g36470, Bradi3g36541, Bradi3g37580, Bradi3g38514, Bradi3g39140, Bradi3g39560, Bradi3g39700, Bradi3g41866, Bradi3g43780, Bradi3g45410, Bradi3g46880, Bradi3g47080, Bradi3g48370, Bradi3g49260, Bradi3g50220, Bradi3g50883, Bradi3g52670,
Bradi3g53480, Bradi3g53550, Bradi3g54460, Bradi3g54930, Bradi3g55237, Bradi3g55287, Bradi3g56186, Bradi3g58280, Bradi3g59577, Bradi3g60850, Bradi4g01440, Bradi4g02184, Bradi4g02553, Bradi4g02673, Bradi4g03060, Bradi4g03285, Bradi4g03440, Bradi4g04495, Bradi4g04611, Bradi4g04627, Bradi4g06360, Bradi4g07248, Bradi4g07340, Bradi4g07480, Bradi4g07896,
Bradi4g09144, Bradi4g09437, Bradi4g09765, Bradi4g12160, Bradi4g14722, Bradi4g15160, Bradi4g16510, Bradi4g16674, Bradi4g16885, Bradi4g18280, Bradi4g18830, Bradi4g19615, Bradi4g20527, Bradi4g20537, Bradi4g20541, Bradi4g22070, Bradi4g22110, Bradi4g23640, Bradi4g23684, Bradi4g23699, Bradi4g23956, Bradi4g24550, Bradi4g24933, Bradi4g25047, Bradi4g25060,
Bradi4g25520, Bradi4g25810, Bradi4g25870, Bradi4g25940, Bradi4g26369, Bradi4g26782, Bradi4g28089, Bradi4g29071, Bradi4g29200, Bradi4g29747, Bradi4g29830, Bradi4g30376, Bradi4g30780, Bradi4g30860, Bradi4g30980, Bradi4g32060, Bradi4g32583, Bradi4g32627, Bradi4g32945, Bradi4g33035, Bradi4g33181, Bradi4g35350, Bradi4g35500, Bradi4g35545, Bradi4g37263,
Bradi4g37650, Bradi4g37690, Bradi4g37710, Bradi4g38106, Bradi4g38230, Bradi4g38730, Bradi4g38800, Bradi4g38850, Bradi4g38941, Bradi4g39067, Bradi4g39330, Bradi4g39880, Bradi4g40030, Bradi4g42155, Bradi4g42160, Bradi4g43910, Bradi4g44145, Bradi4g44650, Bradi4g44826, Bradi4g44832, Bradi5g00700, Bradi5g01050, Bradi5g01381, Bradi5g01466, Bradi5g02360,
Bradi5g02470, Bradi5g04111, Bradi5g06677, Bradi5g06695, Bradi5g07330, Bradi5g08800, Bradi5g09253, Bradi5g09260, Bradi5g10670, Bradi5g10777, Bradi5g13660, Bradi5g14560, Bradi5g15619, Bradi5g15692, Bradi5g17070, Bradi5g17440, Bradi5g17860, Bradi5g18000, Bradi5g21013, Bradi5g21757, Bradi5g23345, Bradi5g24231, Bradi5g24630, Bradi5g24675, Bradi5g25610,
Bradi5g25810, Bradi5g25920, Bradi5g26170, Bradi5g26720, Bradi5g27530, Bradi5g27560, Bradi5g27570, Bradi5g27617
